Pathway: Steroid biosynthesis - Nocardioides bizhenqiangii
KEGG pathway nbi00100
Organism: Nocardioides bizhenqiangii (Prokaryotes > Bacteria > Actinomycetota > Nocardioides)
Derived from the reference map by orthology, which does not show that the pathway is active here.
Only part of this genome's gene assignments is listed here.
Class: Metabolism > Lipid metabolism

Reactions:
Obtusifoliol => 4alpha-Methyl-5alpha-ergosta-8,14,24(28)-trien-3beta-ol. Obtusifoliol + 3 [Reduced NADPH---hemoprotein reductase] + 3 Oxygen <=> 4alpha-Methyl-5alpha-ergosta-8,14,24(28)-trien-3beta-ol + Formate + 3 [Oxidized NADPH---hemoprotein reductase] + 4 H2O (R05731, EC 1.14.14.154). Catalysed by sterol 14alpha-demethylase: SHK19_12770.
Lanosterol => 4,4-Dimethyl-5alpha-cholesta-8,14,24-trien-3beta-ol. Lanosterol + 3 [Reduced NADPH---hemoprotein reductase] + 3 Oxygen <=> 4,4-Dimethyl-5alpha-cholesta-8,14,24-trien-3beta-ol + Formate + 3 [Oxidized NADPH---hemoprotein reductase] + 4 H2O (R05640, EC 1.14.14.154). Catalysed by sterol 14alpha-demethylase: SHK19_12770.
Lanosterol => 4,4-Dimethyl-5alpha-cholesta-8,14,24-trien-3beta-ol. Lanosterol + 6 Reduced ferredoxin + 6 H+ + 3 Oxygen <=> 4,4-Dimethyl-5alpha-cholesta-8,14,24-trien-3beta-ol + Formate + 6 Oxidized ferredoxin + 4 H2O (R12323, EC 1.14.15.36). Catalysed by sterol 14alpha-demethylase: SHK19_12770.
